# Solute transport > carrier-mediated transport > choline transporter (CHER/CTL1)

Organism: Oryza alta
Source: MapMan bin assignment (PLAZA 5.0)

Genes assigned to this bin (4):
GWHGAZTO032161, GWHGAZTO046128, GWHGAZTO046295, GWHGAZTO093223

Identifier: 24.2.25
Parent bin: Solute transport > carrier-mediated transport
